Organism: Brassica oleracea
Source: MapMan bin assignment (PLAZA 5.0)

Endomembrane system (38):
BolC1t00106H, BolC1t00507H, BolC1t01391H, BolC1t04823H, BolC2t11200H, BolC2t11879H, BolC2t12469H, BolC3t12987H, BolC3t13584H, BolC3t14452H, BolC3t15040H, BolC3t16424H, BolC3t21391H, BolC3t21394H, BolC4t22052H, BolC4t22371H, BolC4t23621H, BolC4t23622H, BolC4t25605H, BolC4t25616H, BolC4t28272H, BolC4t28507H, BolC5t28829H, BolC5t29438H, BolC5t33819H,
BolC5t34856H, BolC6t35886H, BolC6t36595H, BolC7t43877H, BolC7t44609H, BolC7t46407H, BolC8t47016H, BolC8t51641H, BolC8t52893H, BolC9t53503H, BolC9t54758H, BolC9t55957H, BolC9t59563H

Mitochondrion (20):
BolC9t59400H BolC6t35813H BolC1t05483H BolC8t48898H BolC3t17311H BolC5t33732H BolC3t14288H BolC1t05832H BolC1t00959H BolC6t36525H BolC3t21357H BolC7t42048H BolC9t59939H BolC5t35005H BolC5t34543H BolC1t05921H BolC1t04455H BolC5t35110H BolC6t35586H BolC3t13069H

Plastid (12):
BolC6t36931H, BolC8t50928H, BolC7t45413H, BolC7t41630H, BolC3t12830H, BolC5t29115H, BolC9t55396H, BolC9t55727H, BolC8t52624H, BolC5t29273H, BolC4t27442H, BolC4t23267H

MapMan bin: Protein modification > targeting peptide maturation
Identifier: 18.11
Parent bin: Protein modification
Child terms with annotated genes: Protein modification > targeting peptide maturation > endomembrane system (38); Protein modification > targeting peptide maturation > mitochondrion (20); Protein modification > targeting peptide maturation > plastid (12)
